Organism: Phycicoccus endophyticus. Proteins placed by automatic annotation (unreviewed entries).

Sub-pathway: D-glyceraldehyde 3-phosphate and beta-D-fructose 6-phosphate from D-ribose 5-phosphate and D-xylulose 5-phosphate (non-oxidative stage)
Step 2 of 3: transaldolase (EC 2.2.1.2); transketolase (EC 2.2.1.1). Genes: tal (H9L10_05570, A0A7G9R5Q7)
  D-sedoheptulose 7-phosphate + D-glyceraldehyde 3-phosphate = D-erythrose 4-phosphate + beta-D-fructose 6-phosphate [RHEA:17053]
  D-sedoheptulose 7-phosphate + D-glyceraldehyde 3-phosphate = aldehydo-D-ribose 5-phosphate + D-xylulose 5-phosphate [RHEA:10508]

Sub-pathway: D-ribulose 5-phosphate from D-glucose 6-phosphate (oxidative stage)
Step 1 of 3: glucose-6-phosphate dehydrogenase (NADP(+)) (EC 1.1.1.49); glucose-6-phosphate dehydrogenase [NAD(P)(+)] (EC 1.1.1.363). Genes: zwf (H9L10_13860, A0A7G9R104), zwf (H9L10_14410, A0A7G9R194)
  D-glucose 6-phosphate + NADP(+) = 6-phospho-D-glucono-1,5-lactone + NADPH + H(+) [RHEA:15841]
Step 2 of 3: 6-phosphogluconolactonase (EC 3.1.1.31). Genes: pgl (H9L10_05550, A0A7G9R4D8)
  6-phospho-D-glucono-1,5-lactone + H2O = 6-phospho-D-gluconate + H(+) [RHEA:12556]
Step 3 of 3: phosphogluconate dehydrogenase (NADP(+)-dependent, decarboxylating) (EC 1.1.1.44). Genes: gndA (H9L10_12880, A0A7G9R0J0)
  6-phospho-D-gluconate + NADP(+) = D-ribulose 5-phosphate + CO2 + NADPH [RHEA:10116]

Pathway: pentose phosphate pathway (carbohydrate degradation) in Phycicoccus endophyticus.
